Regulation of TP53 Activity through Phosphorylation

Organism: Rattus norvegicus
Source: Reactome R-RNO-6804756; GO: regulation of signal transduction by p53 class mediator (GO:1901796)

Inferred computationally, by protein orthology, from the curated human pathway; names of forms and residue numbers follow that pathway's proteins.

PMID: 15866171, 12064478, 17591690, 9733515, 10673501, 11740489, 22611192, 12851404, 9925639, 11546806, 11447225, 15053879, 12914926, 19965871, 20959462, 10710310, 11780126, 12393879, 10884347, 17349958, 10673500, 10570149, 21317932, 9733514, 9843217, 10435622, 11239457, 14702041, 18490454, 11551930

Parent pathway: Regulation of TP53 Activity

Steps, following the curated links (steps without a link are placed after those that make their inputs):

Step 1: ATR phosphorylates TP53
Reaction: 4 ATP + TP53 Tetramer -> p-S15-TP53 Tetramer + 4 ADP
Compartment: nucleoplasm
Catalysed by: ATR:ATRIP:RPA:3' overhanging ssDNA-DSBs:p-MRN:p-S1981,Ac-K3016-ATM:KAT5:BRCA1-C complex:EXO1,DNA2:BLM,WRN:p-S990,Ac-K1249-BRIP1:RAD17:RFC:RAD9:HUS1:RAD1:RHNO1:TOPBP1, protein serine/threonine kinase activity (active unit: ATR:ATRIP) (EC 2.7.11.-)
Where:
  TP53 Tetramer = complex of 4 TP53
  p-S15-TP53 Tetramer = complex of 4 p-S15-TP53 (Tp53)
  p-S15-TP53 (Tp53): with O-phospho-L-serine at 15
  ATR:ATRIP:RPA:3' overhanging ssDNA-DSBs:p-MRN:p-S1981,Ac-K3016-ATM:KAT5:BRCA1-C complex:EXO1,DNA2:BLM,WRN:p-S990,Ac-K1249-BRIP1:RAD17:RFC:RAD9:HUS1:RAD1:RHNO1:TOPBP1 = complex of TOPBP1, RAD9:HUS1:RAD1, RHNO1, ATR:ATRIP:RPA:3' overhanging ssDNA-DSBs:p-MRN:p-S1981,Ac-K3016-ATM:KAT5:BRCA1-C complex:EXO1,DNA2:BLM,WRN:p-S990,Ac-K1249-BRIP1, RAD17:RFC
  RAD9:HUS1:RAD1 = complex of HUS1, RAD1, RAD9
  RAD9 = any of RAD9A, RAD9B
  ATR:ATRIP:RPA:3' overhanging ssDNA-DSBs:p-MRN:p-S1981,Ac-K3016-ATM:KAT5:BRCA1-C complex:EXO1,DNA2:BLM,WRN:p-S990,Ac-K1249-BRIP1 = complex of RPA:3' overhanging ssDNA-DSBs:p-MRN:p-S1981,Ac-K3016-ATM:KAT5:BRCA1-C complex:EXO1,DNA2:BLM,WRN:p-S990,Ac-K1249-BRIP1, ATR:ATRIP
  RPA:3' overhanging ssDNA-DSBs:p-MRN:p-S1981,Ac-K3016-ATM:KAT5:BRCA1-C complex:EXO1,DNA2:BLM,WRN:p-S990,Ac-K1249-BRIP1 = complex of 3' overhanging ssDNA-DSBs:p-MRN:p-S1981,Ac-K3016-ATM:KAT5:BRCA1-C complex:EXO1,DNA2:BLM,WRN:p-S990,Ac-K1249-BRIP1, RPA heterotrimer
  3' overhanging ssDNA-DSBs:p-MRN:p-S1981,Ac-K3016-ATM:KAT5:BRCA1-C complex:EXO1,DNA2:BLM,WRN:p-S990,Ac-K1249-BRIP1 = complex of 3' overhanging ssDNA-DSBs:p-MRN:p-S1981,Ac-K3016-ATM:KAT5, EXO1,DNA2:BLM,WRN, BRCA1-C complex, phospho-Brip1
  3' overhanging ssDNA-DSBs:p-MRN:p-S1981,Ac-K3016-ATM:KAT5 = complex of 3' overhanging ssDNA-DSBs:p-MRN, phospho-Atm, KAT5
  3' overhanging ssDNA-DSBs:p-MRN = complex of 3' overhanging DNA at resected DSB ends, p-MRN
  p-MRN = complex of MRE11A, phospho-Nbn, RAD50
  phospho-Nbn: with O-phospho-L-serine at 343
  phospho-Atm: with O-phospho-L-serine at 1981, N6-acetyl-L-lysine at 3016
  EXO1,DNA2:BLM,WRN = any of DNA2:BLM:TOP3A:RMI1:RMI2, EXO1:BLM,WRN, DNA2:WRN
  DNA2:BLM:TOP3A:RMI1:RMI2 = complex of Dna2, BLM:TOP3A:RMI1:RMI2
  BLM:TOP3A:RMI1:RMI2 = complex of BLM, RMI2, RMI1, TOP3A
  EXO1:BLM,WRN = complex of BLM,WRN, EXO1
  BLM,WRN = any of BLM, WRN
  DNA2:WRN = complex of Dna2, WRN
  BRCA1-C complex = complex of p-5S-BRCA1:p-2T-BARD1, p-S327,T847,T859-RBBP8 homotetramer
  p-5S-BRCA1:p-2T-BARD1 = any of p-5S-BRCA1:p-2T-BARD1, K6PolyUb,p-5S-BRCA1:K6PolyUb,p-2T-BARD1
  K6PolyUb,p-5S-BRCA1:K6PolyUb,p-2T-BARD1 = complex of phospho-Brca1 {O-phospho-L-serine at 988, O-phospho-L-serine at 1387, O-phospho-L-serine at 1423, O-phospho-L-serine at 1457, O-phospho-L-serine at 1524, ubiquitinylated lysine}, phospho-Bard1 {ubiquitinylated lysine, O-phospho-L-threonine at 714, O-phospho-L-threonine at 734}
  p-S327,T847,T859-RBBP8 homotetramer = complex of 4 phospho-Rbbp8 {O-phospho-L-serine at 327, O-phospho-L-threonine at 847, O-phospho-L-threonine at 859}
  phospho-Brip1: with O-phospho-L-serine at 990, N6-acetyl-L-lysine at 1249
  RPA heterotrimer = complex of RPA1, RPA3, RPA2
  ATR:ATRIP = complex of ATR, ATRIP
  RAD17:RFC = complex of RFC5, RFC3, RFC4, RFC2, RAD17
PMID: 10435622, 9925639
Follows, from another pathway: TP53 forms homotetramers (in Regulation of TP53 Expression); ATR activation at DNA DSBs (in Processing of DNA double-strand break ends)
Next: step 7, step 6, step 5

Step 2: AMPK phosphorylates TP53
Reaction: 4 ATP + TP53 Tetramer -> p-S15-TP53 Tetramer + 4 ADP
Compartment: nucleoplasm
Catalysed by: Activated AMPK heterotrimer, AMP-activated protein kinase activity (EC 2.7.11.1)
Where:
  Activated AMPK heterotrimer = complex of AMPK gamma, AMPK beta, p-AMPK alpha, AMP
  AMPK gamma = any of PRKAG1, PRKAG2, PRKAG3
  AMPK beta = any of PRKAB2, PRKAB1
  p-AMPK alpha = any of p-T172-PRKAA2 (Prkaa2), p-T183-PRKAA1 (Prkaa1)
  p-T172-PRKAA2 (Prkaa2): with O-phospho-L-threonine at 172
  p-T183-PRKAA1 (Prkaa1): with O-phospho-L-threonine at 183
PMID: 15866171, 24874608
Follows, from another pathway: TP53 forms homotetramers (in Regulation of TP53 Expression)
Next: step 5

Step 3: TP53RK phosphorylates TP53
Reaction: 4 ATP + TP53 Tetramer -> p-S15-TP53 Tetramer + 4 ADP
Compartment: nucleoplasm
Catalysed by: Homologues of TP53RK, protein serine/threonine kinase activity (EC 2.7.11.-)
Where:
  Homologues of TP53RK = any of Tp53rkb, Tp53rka
PMID: 12914926, 11546806
Follows, from another pathway: TP53 forms homotetramers (in Regulation of TP53 Expression)
Next: step 5

Step 4: ATM phosphorylates TP53 at S15
Reaction: 4 ATP + TP53 Tetramer -> p-S15-TP53 Tetramer + 4 ADP
Compartment: nucleoplasm
Catalysed by: phospho-Atm, protein serine/threonine kinase activity (EC 2.7.11.-)
PMID: 9733514, 9843217, 9733515
Follows, from another pathway: TP53 forms homotetramers (in Regulation of TP53 Expression); MRN activates ATM (in DNA Damage/Telomere Stress Induced Senescence); MRN bound to shortened telomeres activates ATM (in DNA Damage/Telomere Stress Induced Senescence)
Next: step 7, step 6, step 5

Step 5: PLK3 phosphorylates TP53
Reaction: 4 ATP + p-S15-TP53 Tetramer -> p-S15,S20-TP53 Tetramer + 4 ADP
Compartment: nucleoplasm
Catalysed by: PLK3, protein serine/threonine kinase activity (EC 2.7.11.-)
Where:
  p-S15,S20-TP53 Tetramer = complex of 4 p-S15,S20-TP53 (Tp53)
  p-S15,S20-TP53 (Tp53): with O-phospho-L-serine at 20, O-phospho-L-serine at 15
PMID: 11447225, 11551930
Next: step 15, step 17, step 8
Leads on, in another pathway, to: SETD8 methylates TP53 (in Regulation of TP53 Activity through Methylation); TP53 binds ZNF385A (in Regulation of TP53 Activity through Association with Co-factors); p53 family members bind ASPP1 or ASPP2 (in Regulation of TP53 Activity through Association with Co-factors); RNF34 or RFFL ubiquitinates phosphorylated TP53 (in Regulation of TP53 Degradation); ING2 recruits EP300 to TP53 (in PI5P Regulates TP53 Acetylation); KAT6A and PML bind TP53 (in Regulation of TP53 Activity through Acetylation); TP53 binds PPP1R13L (in Regulation of TP53 Activity through Association with Co-factors); TP53 binds the complex of JMY, EP300 and TTC5 (in Regulation of TP53 Activity through Methylation); TP53 binds POU4F2 (in Regulation of TP53 Activity through Association with Co-factors); TP53 binds POU4F1 (in Regulation of TP53 Activity through Association with Co-factors); BRD7 binds TP53 and EP300 (in Regulation of TP53 Activity through Acetylation); SMYD2 methylates TP53 (in Regulation of TP53 Activity through Methylation)

Step 6: CHEK2 phosphorylates TP53
Reaction: 4 ATP + p-S15-TP53 Tetramer -> p-S15,S20-TP53 Tetramer + 4 ADP
Compartment: nucleoplasm
Catalysed by: p-S,3T-CHEK2 homologue Q9R019, protein serine/threonine kinase activity (EC 2.7.11.-)
Where:
  p-S,3T-CHEK2 homologue Q9R019: with O-phospho-L-threonine at 68, O-phospho-L-serine at 379, O-phospho-L-threonine at 383, O-phospho-L-threonine at 387
PMID: 10673500, 10570149, 10710310, 10673501
Follows, from another pathway: Dissociation of the COP1-p53 complex (in Autodegradation of the E3 ubiquitin ligase COP1); p-T68-CHEK2 autophosphorylates (in G2/M DNA damage checkpoint)
Next: step 15, step 17, step 8
Leads on, in another pathway, to: SETD8 methylates TP53 (in Regulation of TP53 Activity through Methylation); TP53 binds ZNF385A (in Regulation of TP53 Activity through Association with Co-factors); p53 family members bind ASPP1 or ASPP2 (in Regulation of TP53 Activity through Association with Co-factors); RNF34 or RFFL ubiquitinates phosphorylated TP53 (in Regulation of TP53 Degradation); ING2 recruits EP300 to TP53 (in PI5P Regulates TP53 Acetylation); KAT6A and PML bind TP53 (in Regulation of TP53 Activity through Acetylation); TP53 binds PPP1R13L (in Regulation of TP53 Activity through Association with Co-factors); TP53 binds the complex of JMY, EP300 and TTC5 (in Regulation of TP53 Activity through Methylation); TP53 binds POU4F2 (in Regulation of TP53 Activity through Association with Co-factors); TP53 binds POU4F1 (in Regulation of TP53 Activity through Association with Co-factors); BRD7 binds TP53 and EP300 (in Regulation of TP53 Activity through Acetylation); SMYD2 methylates TP53 (in Regulation of TP53 Activity through Methylation)

Step 7: CHEK1 phosphorylates TP53
Reaction: 4 ATP + p-S15-TP53 Tetramer -> p-S15,S20-TP53 Tetramer + 4 ADP
Compartment: nucleoplasm
Catalysed by: p-S317,S345-CHEK1 (Chek1), protein serine/threonine kinase activity (EC 2.7.11.-)
Where:
  p-S317,S345-CHEK1 (Chek1): with O-phospho-L-serine at 317, O-phospho-L-serine at 345
PMID: 10673501
Follows, from another pathway: Dissociation of the COP1-p53 complex (in Autodegradation of the E3 ubiquitin ligase COP1); Recruitment and activation of Chk1 (in G2/M DNA damage checkpoint); Activation of CHEK1 at resected DNA DSBs (in Processing of DNA double-strand break ends)
Next: step 15, step 17, step 8
Leads on, in another pathway, to: SETD8 methylates TP53 (in Regulation of TP53 Activity through Methylation); TP53 binds ZNF385A (in Regulation of TP53 Activity through Association with Co-factors); p53 family members bind ASPP1 or ASPP2 (in Regulation of TP53 Activity through Association with Co-factors); RNF34 or RFFL ubiquitinates phosphorylated TP53 (in Regulation of TP53 Degradation); ING2 recruits EP300 to TP53 (in PI5P Regulates TP53 Acetylation); KAT6A and PML bind TP53 (in Regulation of TP53 Activity through Acetylation); TP53 binds PPP1R13L (in Regulation of TP53 Activity through Association with Co-factors); TP53 binds the complex of JMY, EP300 and TTC5 (in Regulation of TP53 Activity through Methylation); TP53 binds POU4F2 (in Regulation of TP53 Activity through Association with Co-factors); TP53 binds POU4F1 (in Regulation of TP53 Activity through Association with Co-factors); BRD7 binds TP53 and EP300 (in Regulation of TP53 Activity through Acetylation); SMYD2 methylates TP53 (in Regulation of TP53 Activity through Methylation)

Step 8: NOC2L binds TP53
Reaction: p-S15,S20-TP53 Tetramer + NOC2L -> NOC2L:p-S15,S20-TP53
Compartment: nucleoplasm
Where:
  NOC2L:p-S15,S20-TP53 = complex of p-S15,S20-TP53 Tetramer, NOC2L
PMID: 16322561
Next: step 9

Step 9: AURKB binds TP53
Reaction: AURKB + NOC2L:p-S15,S20-TP53 -> AURKB:NOC2L:p-S15,S20-TP53
Compartment: nucleoplasm
Where:
  AURKB:NOC2L:p-S15,S20-TP53 = complex of AURKB, NOC2L:p-S15,S20-TP53
PMID: 20959462
Next: step 10

Step 10: AURKB phosphorylates TP53
Reaction: 4 ATP + AURKB:NOC2L:p-S15,S20-TP53 -> AURKB:NOC2L:p-S15,S20,S269,T284-TP53 + 4 ADP
Compartment: nucleoplasm
Catalysed by: AURKB:NOC2L:p-S15,S20-TP53, protein serine/threonine kinase activity (active unit: AURKB) (EC 2.7.11.-)
Where:
  AURKB:NOC2L:p-S15,S20,S269,T284-TP53 = complex of p-S15,S20,S269,T284-TP53 Tetramer, NOC2L, AURKB
  p-S15,S20,S269,T284-TP53 Tetramer = complex of 4 p-S15,S20,S269,T284-TP53 (Tp53)
  p-S15,S20,S269,T284-TP53 (Tp53): with O-phospho-L-serine at 20, O-phospho-L-serine at 15, O-phospho-L-serine at 269, O-phospho-L-threonine at 284
PMID: 20959462

Step 11: TP53 binds STK11 and NUAK1
Reaction: NUAK1 + TP53 Tetramer + STK11 -> TP53 Tetramer:STK11:NUAK1
Compartment: nucleoplasm
Where:
  TP53 Tetramer:STK11:NUAK1 = complex of NUAK1, TP53 Tetramer, STK11
PMID: 17108107, 21317932
Follows, from another pathway: TP53 forms homotetramers (in Regulation of TP53 Expression)
Next: step 12

Step 12: STK11 (LKB1) phosphorylates NUAK1
Reaction: ATP + TP53 Tetramer:STK11:NUAK1 -> TP53 Tetramer:STK11:p-T211-NUAK1 + ADP
Compartment: nucleoplasm
Catalysed by: TP53 Tetramer:STK11:NUAK1, protein serine/threonine kinase activity (active unit: STK11) (EC 2.7.11.-)
Where:
  TP53 Tetramer:STK11:p-T211-NUAK1 = complex of TP53 Tetramer, STK11, phospho-Nuak1
  phospho-Nuak1: with O-phospho-L-threonine at 211
PMID: 21317932
Next: step 13

Step 13: NUAK1 phosphorylates TP53
Reaction: TP53 Tetramer:STK11:p-T211-NUAK1 + 8 ATP -> p-S15,S392-TP53 Tetramer + STK11 + phospho-Nuak1 + 8 ADP
Compartment: nucleoplasm
Catalysed by: TP53 Tetramer:STK11:p-T211-NUAK1, protein serine/threonine kinase activity (active unit: phospho-Nuak1) (EC 2.7.11.-)
Where:
  p-S15,S392-TP53 Tetramer = complex of 4 p-S15,S392-TP53 (Tp53)
  p-S15,S392-TP53 (Tp53): with O-phospho-L-serine at 15, O-phospho-L-serine at 392
PMID: 21317932

Step 14: ATM phosphorylates DYRK2
Reaction: 2 ATP + DYRK2 -> p-T106,S442-DYRK2 (Dyrk2) + 2 ADP
Compartment: nucleoplasm
Catalysed by: phospho-Atm, protein serine/threonine kinase activity (EC 2.7.11.-)
Where:
  p-T106,S442-DYRK2 (Dyrk2): with O-phospho-L-threonine at 106, O-phospho-L-serine at 442
PMID: 19965871
Follows, from another pathway: MRN activates ATM (in DNA Damage/Telomere Stress Induced Senescence)
Next: step 15

Step 15: DYRK2 phosphorylates TP53
Reaction: p-S15,S20-TP53 Tetramer + 4 ATP -> p-S15,S20,S46-TP53 Tetramer + 4 ADP
Compartment: nucleoplasm
Catalysed by: p-T106,S442-DYRK2 (Dyrk2), protein serine/threonine kinase activity (EC 2.7.11.-)
Where:
  p-S15,S20,S46-TP53 Tetramer = complex of 4 p-S15,S20,S46-TP53 (Tp53)
  p-S15,S20,S46-TP53 (Tp53): with O-phospho-L-serine at 15, O-phospho-L-serine at 20, O-phospho-L-serine at 46
PMID: 17349958

Step 16: CK2 binds FACT
Reaction: Casein kinase II + FACT complex -> CK2:FACT
Compartment: nucleoplasm
Where:
  Casein kinase II = complex of 2 CSNK2B, CSN2KA dimer
  CSN2KA dimer = any of CSNK2A1 dimer, CSNK2A1:CSNK2A2, CSNK2A2 dimer
  CSNK2A1 dimer = complex of 2 Csnk2a1
  CSNK2A1:CSNK2A2 = complex of Csnk2a2, Csnk2a1
  CSNK2A2 dimer = complex of 2 Csnk2a2
  FACT complex = complex of A0A8I5ZJ57, SSRP1
  CK2:FACT = complex of Casein kinase II, FACT complex
PMID: 12393879, 11239457
Next: step 17

Step 17: CK2:FACT phosphorylates TP53
Reaction: p-S15,S20-TP53 Tetramer + 4 ATP -> p-S15,S20,S392-TP53 Tetramer + 4 ADP
Compartment: nucleoplasm
Catalysed by: CK2:FACT, protein serine/threonine kinase activity (active unit: Casein kinase II) (EC 2.7.11.-)
Where:
  p-S15,S20,S392-TP53 Tetramer = complex of 4 p-S15,S20,S392-TP53 (Tp53)
  p-S15,S20,S392-TP53 (Tp53): with O-phospho-L-serine at 20, O-phospho-L-serine at 15, O-phospho-L-serine at 392
PMID: 12393879, 11239457

Step 18: AURKA phosphorylates TP53
Reaction: 4 ATP + TP53 Tetramer -> p-S315-TP53 Tetramer + 4 ADP
Compartment: nucleoplasm
Catalysed by: p-T288-AURKA:TPX2, protein serine/threonine kinase activity (active unit: p-T288-AURKA (Aurka)) (EC 2.7.11.-)
Where:
  p-S315-TP53 Tetramer = complex of 4 p-S315-TP53 (Tp53)
  p-S315-TP53 (Tp53): with O-phospho-L-serine at 315
  p-T288-AURKA:TPX2 = complex of TPX2, p-T288-AURKA (Aurka)
  p-T288-AURKA (Aurka): with O-phospho-L-threonine at 288
PMID: 19121998, 14702041
Follows, from another pathway: TP53 forms homotetramers (in Regulation of TP53 Expression)

Step 19: MDM2 ubiquitinates DYRK2
Reaction: DYRK2 + Ubiquitin -> PolyUb-DYRK2 (Dyrk2)
Compartment: nucleoplasm
Catalysed by: p-S166,S188-MDM2 dimer, p-S166,S188-MDM2:MDM4, ubiquitin protein ligase activity (EC 2.3.2.-)
Where:
  Ubiquitin = any of Uba52(1-76), Ubc(1-76), UBB(1-76), Rps27a(1-76)
  PolyUb-DYRK2 (Dyrk2): with ubiquitinylated lysine
  p-S166,S188-MDM2 dimer, p-S166,S188-MDM2:MDM4 = any of p-S166,S188-MDM2 dimer, p-S166,S188-MDM2:MDM4
  p-S166,S188-MDM2 dimer = complex of 2 p-S166,S188-MDM2 homologue A0A8I6G5V3
  p-S166,S188-MDM2 homologue A0A8I6G5V3: with O-phospho-L-serine at 166, O-phospho-L-serine at 188
  p-S166,S188-MDM2:MDM4 = complex of MDM4, p-S166,S188-MDM2 homologue A0A8I6G5V3
PMID: 19965871
Follows, from another pathway: MDM2 forms homo- or heterodimers (in Regulation of TP53 Degradation)

Step 20: CDK2 phosphorylates TP53
Reaction: 4 ATP + TP53 Tetramer -> p-S315-TP53 Tetramer + 4 ADP
Compartment: nucleoplasm
Catalysed by: CCNA:p-T160-CDK2, cyclin-dependent protein serine/threonine kinase activity (EC 2.7.11.22)
Where:
  CCNA:p-T160-CDK2 = complex of p-T160-CDK2 (Cdk2), CCNA
  p-T160-CDK2 (Cdk2): with O-phospho-L-threonine at 160
  CCNA = any of CCNA1, CCNA2
PMID: 10884347
Follows, from another pathway: TP53 forms homotetramers (in Regulation of TP53 Expression)

Step 21: TAF1 phosphorylates TP53
Reaction: 4 ATP + TP53 Tetramer -> p-T55-TP53 Tetramer + 4 ADP
Compartment: nucleoplasm
Catalysed by: TFIID, protein serine/threonine kinase activity (active unit: TAF1) (EC 2.7.11.-)
Where:
  p-T55-TP53 Tetramer = complex of 4 p-T55-TP53 (Tp53)
  p-T55-TP53 (Tp53): with O-phospho-L-threonine at 55
  TFIID = complex of TAF4, TAF7,TAF7L, TAF8, TBP, TAF2, TAF9, TAF13, TAF15, TAF4B, TAF11, Ghost homologue of TAF3, B4F7B2, TAF9B, TAF5, TAF6, TAF1, TAF12
  TAF7,TAF7L = any of TAF7 (Slc25a2), Taf7l-ps1
PMID: 15053879
Follows, from another pathway: TP53 forms homotetramers (in Regulation of TP53 Expression)

Step 22: MAPKAPK5 phosphorylates TP53
Reaction: 4 ATP + TP53 Tetramer -> p-S37-TP53 Tetramer + 4 ADP
Compartment: nucleoplasm
Catalysed by: phospho-p38 MAPK:p-T-182-MAPKAPK5, protein serine/threonine kinase activity (active unit: phospho-Mapkapk5 {O-phospho-L-threonine at 182}) (EC 2.7.11.-)
Where:
  p-S37-TP53 Tetramer = complex of 4 p-S37-TP53 (Tp53)
  p-S37-TP53 (Tp53): with O-phospho-L-serine at 37
  phospho-p38 MAPK:p-T-182-MAPKAPK5 = complex of phospho-Mapkapk5 {O-phospho-L-threonine at 182}, p-MAPK11/p-MAPK14
  p-MAPK11/p-MAPK14 = any of p-T180,Y182-MAPK11 (Mapk11), p-T180,Y182-MAPK14 (Mapk14)
  p-T180,Y182-MAPK11 (Mapk11): with O-phospho-L-threonine at 180, O4'-phospho-L-tyrosine at 182
  p-T180,Y182-MAPK14 (Mapk14): with O-phospho-L-threonine at 180, O4'-phospho-L-tyrosine at 182
PMID: 17254968
Follows, from another pathway: TP53 forms homotetramers (in Regulation of TP53 Expression); Active p38 MAPK phosphorylates MAPKAPK5 (in Oxidative Stress Induced Senescence)

Step 23: CDK5 phosphorylates TP53
Reaction: 12 ATP + TP53 Tetramer -> p-S15,S33,S46-TP53 Tetramer + 12 ADP
Compartment: nucleoplasm
Catalysed by: p-Y15,S159-CDK5:CDK5R1 (99-307), protein serine/threonine kinase activity (EC 2.7.11.-)
Where:
  p-S15,S33,S46-TP53 Tetramer = complex of 4 p-S15,S33,S46-TP53 (Tp53)
  p-S15,S33,S46-TP53 (Tp53): with O-phospho-L-serine at 15, O-phospho-L-serine at 33, O-phospho-L-serine at 46
  p-Y15,S159-CDK5:CDK5R1 (99-307) = complex of CDK5R1(99-307), p-Y15,S159-CDK5 (Cdk5)
  p-Y15,S159-CDK5 (Cdk5): with O4'-phospho-L-tyrosine at 15, O-phospho-L-serine at 159
PMID: 10604467, 17591690, 12064478, 18490454, 10500146
Follows, from another pathway: TP53 forms homotetramers (in Regulation of TP53 Expression)

Step 24: TP53 binds HIPK1
Reaction: HIPK1 + TP53 Tetramer -> TP53 Tetramer:HIPK1
Compartment: nucleoplasm
Where:
  TP53 Tetramer:HIPK1 = complex of HIPK1, TP53 Tetramer
PMID: 12702766, 23676219
Follows, from another pathway: TP53 forms homotetramers (in Regulation of TP53 Expression)

Genes (89): A0A8I5ZJ57, A0A8I6G5V3, Atm, Atr, Atrip, Aurka, Aurkb, B4F7B2, Bard1, Blm, Brca1, Brip1, Ccna1, Ccna2, Cdk2, Cdk5, Cdk5r1, Chek1, Csnk2a1, Csnk2a2, Csnk2b, Dna2, Dyrk2, Exo1, Hipk1, Hus1, Kat5, Mapk11, Mapk14, Mapkapk5, Mdm4, Mre11, Nbn, Noc2l, Nuak1, Plk3, Prkaa1, Prkaa2, Prkab1, Prkab2, Prkag1, Prkag2, Prkag3, Q9R019, Rad1, Rad17, Rad50, Rad9a, Rad9b, Rbbp8, Rfc2, Rfc3, Rfc4, Rfc5, Rhno1, Rmi1, Rmi2, Rpa1, Rpa2, Rpa3, Rps27a, Slc25a2, Ssrp1, Stk11, Taf1, Taf11, Taf12, Taf13, Taf15, Taf2, Taf4, Taf4b, Taf5, Taf6, Taf7l-ps1, Taf8, Taf9, Taf9b, Tbp, Top3a, Topbp1, Tp53, Tp53rka, Tp53rkb, Tpx2, Uba52, Ubb, Ubc, Wrn